Primary ovarian insufficiency
Organism: Bos taurus. WikiPathways WP5461.
This pathway was inferred from Homo sapiens pathway WP5461.gpml (WP5461_r20261121102941) with a 94.0% conversion rate.
Classified as: regulatory pathway; primary ovarian insufficiency

List of genes involved in primary Ovarian Insufficiency.


Also drawn, without a connecting line: AARS2; BMPR1A; CPEB1; ERAL1; FSHR; KASH5; MGME1; NUP107; PRORP; SOX8; WRN; NUP43; PSMC3IP; SPATA33; WT1; BMPR1B; CYP17A1; ERCC6; GALT; KHDRBS1; MLH1; AIRE; PCCA; RAD51; SPIDR; XPNPEP2; ALOX12; BMPR2; CYP19A1; ESR1; GDF9; LAMC1; MND1; PCCB; RCBTB1; STAG3; XRCC2; AMH; BNC1; DAZL; ESR2; GNAS; LARS2; MRPS22; H1-8; PGRMC1; RECQL4; STAR; XRCC4; AMHR2; BRCA2; DCAF17; EXO1; LGR4; MSH4; PMM2; RFWD3; STRA8; ZAR1; ANTXR1; C14ORF39; DIAPH2; FANCA; HARS2; LHX8; MSH5; POF1B; SALL4; SWI5; ZP3; AR; DMC1; FANCC; HAX1; LIG4; MST1R; C1orf146; POLG; SGO2; SYCE1; ATG7; EIF2B1; FANCI; HELQ; LMNA; NANOS3; CAV1; POLR2C; SHOC1; SYCP2L; ATG9A; HFM1; MCM8; NBN; CCDC150; EIF2B2; FANCL; POLR3H; SIL1; TGFBR3; ATM; EIF2B4; FANCM; HMMR; MCM9; NLRP11; CCDC185; PPM1B; SLX4; TP63; BLM; CENPE; EIF2B5; FIGLA; HROB; MCMDC2; NOBOX; PRDM1; SOHLH1; TWNK; BMP15; CLPP; EIF4ENIF1; FMR1; HSD17B1; MEIOB; NOTCH2; BMP6; COX10; ELAVL2; FOXL2; HSD17B4; MEIOSIN; NR5A1; PREPL; SOHLH2; WDR62

Gene products (135): ZP3, NUP43, PRDM1, SOHLH2, XPNPEP2, LHX8, MLH1, FANCA, MCMDC2, H1-8, BMP6, POF1B, FANCC, PPM1B, FANCI, HSD17B1, FMR1, STAR, HMMR, HROB, HELQ, SLX4, FANCL, ELAVL2, KASH5, XRCC4, LGR4, ANTXR1, CCDC185, SHOC1, AR, CENPE, MST1R, SGO2, EIF2B1, MGME1, CCDC150, ALOX12, C1orf146, STRA8, SPATA33, COX10, ZAR1, SWI5, RFWD3, DAZL, MEIOSIN, PRORP, PREPL, LIG4, CYP17A1, CYP19A1, BMP15, MCM9, ESR2, RCBTB1, CAV1, AIRE, PSMC3IP, SPIDR, SOHLH1, EIF4ENIF1, PCCB, BMPR1A, SOX8, PGRMC1, FIGLA, DIAPH2, DMC1, SIL1, FSHR, MSH5, BLM, MSH4, LAMC1, NBN, BMPR1B, NOBOX, LMNA, ATG9A, GNAS, AMH, KHDRBS1, WRN, ESR1, GALT, HARS2, MND1, EIF2B2, AMHR2, TGFBR3, GDF9, NANOS3, AARS2, ERAL1, BMPR2, ATG7, MCM8, NR5A1, HSD17B4, RAD51, EXO1, FANCM, ERCC6, POLR3H, HAX1, RECQL4, CLPP, WT1, TP63, PMM2, LARS2, MEIOB, WDR62, TWNK, BRCA2, FOXL2, BNC1, EIF2B5, SYCE1, SALL4, XRCC2, ATM, PCCA, NUP107, CPEB1, MRPS22, NOTCH2, DCAF17, HFM1, POLG, SYCP2L, STAG3, POLR2C, EIF2B4

Literature for components:
- ZP3: PMID 36732629
- NUP43: PMID 36732629
- PRDM1: PMID 36732629
- SOHLH2: PMID 24524832
- XPNPEP2: PMID 36099812
- LHX8: PMID 34095689
- MLH1: PMID 32772095
- FANCA: PMID 34794894
- MCMDC2: PMID 36732629
- H1-8: PMID 36732629
- BMP6: PMID 36732629
- POF1B: PMID 34794894
- FANCC: PMID 34794894
- PPM1B: PMID 36732629
- FANCI: PMID 38483614
- HSD17B1: PMID 36732629
- FMR1: PMID 34794894
- STAR: PMID 34794894
- HMMR: PMID 36732629
- HELQ: PMID 36099812
- SLX4: PMID 36732629
- ELAVL2: PMID 36099812
- KASH5: PMID 36732629
- XRCC4: PMID 34794894
- LGR4: PMID 36732629
- ANTXR1: PMID 34794894
- CCDC185: PMID 36099812
- SHOC1: PMID 36732629
- CENPE: PMID 36099812
- MST1R: PMID 36732629
- SGO2: PMID 27629923
- EIF2B1: PMID 34794894
- MGME1: PMID 34794894
- CCDC150: PMID 36099812
- ALOX12: PMID 36732629
- C1orf146: PMID 37270785
- NLRP11: PMID 36099812
- STRA8: PMID 36732629
- SPATA33: PMID 36099812
- COX10: PMID 36099812
- ZAR1: PMID 36732629
- SWI5: PMID 36099812
- RFWD3: PMID 36732629
- DAZL: PMID 33095795
- MEIOSIN: PMID 36732629
- PRORP: PMID 31393557
- PREPL: PMID 34794894
- LIG4: PMID 29706485
- CYP17A1: PMID 34794894
- CYP19A1: PMID 34794894
- BMP15: PMID 34794894
- MCM9: PMID 34794894
- ESR2: PMID 36099812
- RCBTB1: PMID 34794894
- CAV1: PMID 36099812
- AIRE: PMID 34794894
- PSMC3IP: PMID 34794894
- SPIDR: PMID 34794894
- SOHLH1: PMID 34794894
- EIF4ENIF1: PMID 36099812
- PCCB: PMID 36099812
- BMPR1A: PMID 34794894
- SOX8: PMID 36099812
- PGRMC1: PMID 34794894
- FIGLA: PMID 34794894
- DIAPH2: PMID 34794894
- DMC1: PMID 34794894
- SIL1: PMID 36099812
- FSHR: PMID 34794894
- MSH5: PMID 34794894
- BLM: PMID 34794894
- MSH4: PMID 34794894
- LAMC1: PMID 22321639
- NBN: PMID 34794894
- BMPR1B: PMID 34794894
- NOBOX: PMID 34794894
- LMNA: PMID 34794894
- ATG9A: PMID 34794894
- GNAS: PMID 34794894
- AMH: PMID 36099812
- KHDRBS1: PMID 34794894
- WRN: PMID 34794894
- ESR1: PMID 34794894
- GALT: PMID 34794894
- HARS2: PMID 34794894
- MND1: PMID 36099812
- EIF2B2: PMID 36099812
- AMHR2: PMID 34794894
- TGFBR3: PMID 21756058
- GDF9: PMID 34794894
- NANOS3: PMID 34794894
- AARS2: PMID 34794894
- ERAL1: PMID 34794894
- BMPR2: PMID 34794894
- ATG7: PMID 34794894
- MCM8: PMID 34794894
- NR5A1: PMID 34794894
- HSD17B4: PMID 34794894
- RAD51: PMID 32772095
- EXO1: PMID 32772095
- FANCM: PMID 34794894
- ERCC6: PMID 34794894
- POLR3H: PMID 34794894
- HAX1: PMID 36099812
- RECQL4: PMID 34794894
- CLPP: PMID 34794894
- WT1: PMID 36099812
- TP63: PMID 34794894
- PMM2: PMID 34794894
- LARS2: PMID 34794894
- MEIOB: PMID 34794894
- WDR62: PMID 34794894
- TWNK: PMID 34794894
- BRCA2: PMID 34794894
- FOXL2: PMID 34794894
- BNC1: PMID 34794894
- C14ORF39: PMID 34794894
- EIF2B5: PMID 36099812
- SYCE1: PMID 34794894
- SALL4: PMID 36099812
- XRCC2: PMID 34794894
- ATM: PMID 34794894
- PCCA: PMID 36099812
- NUP107: PMID 34794894
- CPEB1: PMID 34794894
- MRPS22: PMID 34794894
- NOTCH2: PMID 34794894
- DCAF17: PMID 34794894
- HFM1: PMID 34794894
- POLG: PMID 34794894
- SYCP2L: PMID 36099812
- STAG3: PMID 34794894
- POLR2C: PMID 36099812
- EIF2B4: PMID 36099812
References:
- Eskenazi S et al. (2021) Next Generation Sequencing Should Be Proposed to Every Woman With "Idiopathic" Primary Ovarian Insufficiency doi: 10.1210/jendso/bvab032. PMID: 34095689. PMID 34095689
- Luo W et al. (2020) Variants in Homologous Recombination Genes EXO1 and RAD51 Related with Premature Ovarian Insufficiency. doi: 10.1210/clinem/dgaa505. PMID 32772095
- Bouilly J et al. (2015) New NOBOX mutations identified in a large cohort of women with primary ovarian insufficiency decrease KIT-L expression doi: 10.1210/jc.2014-2761. PMID 25514101
- Pyun JA et al. (2014) Epistasis between polymorphisms in TSHB and ADAMTS16 is associated with premature ovarian failure doi: 10.1097/GME.0000000000000172. PMID 24366283
- Liu H et al. (2020) Whole-exome sequencing in patients with premature ovarian insufficiency: early detection and early intervention doi: 10.1186/s13048-020-00716-6. PMID 32962729
- Arif S et al. (1999) Human leukocyte antigen-DQB1* genotypes encoding aspartate at position 57 are associated with 3beta-hydroxysteroid dehydrogenase autoimmunity in premature ovarian failure doi: 10.1210/jcem.84.3.5556. PMID 10084595
- Kang H et al. (2009) Acyl-CoA synthetase long-chain family member 6 is associated with premature ovarian failure doi: 10.1016/j.fertnstert.2008.03.035. PMID 18555221
- Rzepka-Górska I et al. (2006) Premature menopause in patients with BRCA1 gene mutation doi: 10.1007/s10549-006-9220-1. PMID 16773440
- Qin CR et al. (2011) FOXE1 polyalanine tract length screening by MLPA in idiopathic premature ovarian failure doi: 10.1186/1477-7827-9-158. PMID 22177572
- Guo Z et al. (2019) Role of mTOR Signaling in Female Reproduction doi: 10.3389/fendo.2019.00692. PMID 31649622
- Sun S et al. (2018) Analysis on the level of IL-6, IL-21, AMH in patients with auto-immunity premature ovarian failure and study of correlation doi: 10.3892/etm.2018.6592. PMID 30233686
- Dang Y et al. (2018) MicroRNA-379-5p is associate with biochemical premature ovarian insufficiency through PARP1 and XRCC6 doi: 10.1038/s41419-017-0163-8. PMID 29367615
- Qin CR et al. (2012) Haplotype and mutation analysis of the TGFBR3 gene in Chinese women with idiopathic premature ovarian failure doi: 10.3109/09513590.2011.583954. PMID 21756058
- Rossi E et al. (2008) A 12Mb deletion at 7q33-q35 associated with autism spectrum disorders and primary amenorrhea doi: 10.1016/j.ejmg.2008.06.010. PMID 18675947
- Ke H et al. (2023) Landscape of pathogenic mutations in premature ovarian insufficiency doi: 10.1038/s41591-022-02194-3. PMID 36732629
- Heddar A et al. (2022) Genetic landscape of a large cohort of Primary Ovarian Insufficiency: New genes and pathways and implications for personalized medicine doi: 10.1016/j.ebiom.2022.104246. PMID 36099812
- França MM et al. (2022) Genetics of ovarian insufficiency and defects of folliculogenesis doi: 10.1016/j.beem.2021.101594. PMID 34794894
- Wang B et al. (2011) Haplotype analysis of chemokine CXCL12 polymorphisms and susceptibility to premature ovarian failure in Chinese women doi: 10.1093/humrep/der001. PMID 21296802
- Massad-Costa AM et al. (2007) Gene analysis in patients with premature ovarian failure or gonadal dysgenesis: a preliminary study. Maturitas doi: 10.1016/j.maturitas.2007.04.005. PMID 17566674
- Dang Y et al. (2015) MicroRNA-22-3p is down-regulated in the plasma of Han Chinese patients with premature ovarian failure doi: 10.1016/j.fertnstert.2014.12.106. PMID NA
- Xu B et al. (2022) Pathogenic variants in TSC2 might cause premature ovarian insufficiency through activated mTOR induced hyperactivation of primordial follicles doi: 10.1016/j.fertnstert.2022.08.853. PMID 3622997
- Qin Y et al. (2014) Novel variants in the SOHLH2 gene are implicated in human premature ovarian failure doi: 10.1016/j.fertnstert.2014.01.001. PMID 24524832
- Czyzyk A et al. (2017) Brain-derived neurotrophic factor (BDNF) plasma concentration in patients diagnosed with premature ovarian insufficiency (POI) doi: 10.1080/09513590.2017.1290073. PMID 28277119
- Zhang C et al. (2019) MicroRNA-181a promotes follicular granulosa cell apoptosis via sphingosine-1-phosphate receptor 1 expression downregulation†doi: 10.1093/biolre/ioz135. PMID 31359035
- Espeche LD et al. (2017) Distribution of FMR1 and FMR2 Repeats in Argentinean Patients with Primary Ovarian Insufficiency doi: 10.3390/genes8080194. PMID 28812997
- Pyun JA et al. (2015) Epistasis between polymorphisms in ACVR2B and ADAMTS19 is associated with premature ovarian failure doi: 10.1097/GME.0000000000000285. PMID 25051287
- Li B et al. (2019) GAS5/miR-21 Axis as a Potential Target to Rescue ZCL-082-Induced Autophagy of Female Germline Stem Cells In Vitro doi: 10.1016/j.omtn.2019.06.012. PMID 31319247
- Yang Y et al. (2020) FANCL gene mutations in premature ovarian insufficiency doi: 10.1002/humu.23997. PMID 32048394
- Huhtaniemi I et al. (2018) Advances in the Molecular Pathophysiology, Genetics, and Treatment of Primary Ovarian Insufficiency DOI: 10.1016/j.tem.2018.03.010. PMID 29706485
- França MM et al. (2020) Screening of targeted panel genes in Brazilian patients with primary ovarian insufficiency doi: 10.1371/journal.pone.0240795. PMID 33095795
- Bachelot A et al. (2010) Sequence variation analysis of the prolactin receptor C-terminal region in women with premature ovarian failure doi: 10.1016/j.fertnstert.2010.06.040. PMID 20655519
- Watkins WJ et al. (2006) Mutational screening of FOXO3A and FOXO1A in women with premature ovarian failure doi: 10.1016/j.fertnstert.2006.03.054. PMID 16979636
- Thanatsis N et al. (2019) Reduced Foxo3a, FoxL2, and p27 mRNA expression in human ovarian tissue in premature ovarian insufficiency doi: 10.1007/s42000-019-00134-4. PMID 31637660
- Lili Cao # et al. (2024) Novel compound heterozygous variants in FANCI cause premature ovarian insufficiency DOI: 10.1007/s00439-024-02650-9. PMID 38483614
- Qi Y et al. (2023) Pathogenic bi-allelic variants of meiotic ZMM complex gene SPO16 in premature ovarian insufficiency doi: 10.1111/cge.14380. PMID 37270785
- Nelson LM et al. (1991) Increased peripheral T lymphocyte activation in patients with karyotypically normal spontaneous premature ovarian failure doi: 10.1016/s0015-0282(16)54356-8. PMID 2037104
- Caburet S et al. (2019) A truncating MEIOB mutation responsible for familial primary ovarian insufficiency abolishes its interaction with its partner SPATA22 and their recruitment to DNA double-strand breaks doi: 10.1016/j.ebiom.2019.03.075. PMID 31000419
- Laissue P et al. (2009) Functional evidence implicating FOXL2 in non-syndromic premature ovarian failure and in the regulation of the transcription factor OSR2 doi: 10.1136/jmg.2008.065086. PMID 19429596
- Pyun JA et al. (2012) LAMC1 gene is associated with premature ovarian failure doi: 10.1016/j.maturitas.2012.01.011. PMID 22321639
- Faridi R et al. (2017) Mutations of SGO2 and CLDN14 collectively cause coincidental Perrault syndrome doi: 10.1111/cge.12867. PMID 27629923
- Shao T et al. (2019) Variation analysis of theTMEM150B gene in Chinese women with premature ovarian insufficiency doi: 10.1016/j.rbmo.2018.12.009. PMID 30704953
- Ma X et al. (2014) Association study of TGFBR2 and miR-518 gene polymorphisms with age at natural menopause, premature ovarian failure, and early menopause among Chinese Han women doi: 10.1097/MD.0000000000000093. PMID 25365407
- Bouazzi L et al. (2019) The transcriptional regulator CBX2 and ovarian function: A whole genome and whole transcriptome approach doi: 10.1038/s41598-019-53370-4. PMID 31745224
- Mansouri MR et al. (2008) Alterations in the expression, structure and function of progesterone receptor membrane component-1 (PGRMC1) in premature ovarian failure doi: 10.1093/hmg/ddn274. PMID 18782852
- Thanatsis N et al. (2019) Reduced Foxo3a, FoxL2, and p27 mRNA expression in human ovarian tissue in premature ovarian insufficiency doi: 10.1007/s42000-019-00134-4. PMID 31912384
- Wang B et al. (2010) Analysis of FOXO3 mutation in 114 Chinese women with premature ovarian failure doi: 10.1016/j.rbmo.2010.01.008. PMID 20219431
- Dov Tiosano et al. (2019) Mitochondrial Dysfunction in Primary Ovarian Insufficiency https://doi.org/10.1210/en.2019-00441. PMID 31393557
- Rehnitz J et al. (2022) Activation of AKT/mammalian target of rapamycin signaling in the peripheral blood of women with premature ovarian insufficiency and its correlation with FMR1 expression doi: 10.1186/s12958-022-00919-0. PMID 35248053
- Bai X et al. (2022) Signaling pathway intervention in premature ovarian failure doi: 10.3389/fmed.2022.999440. PMID 36507521
- Zhou Y et al. (2018) Wdr62 is involved in female meiotic initiation via activating JNK signaling and associated with POI in humans doi: 10.1371/journal.pgen.1007463. PMID 30102701
- Pan H et al. (2016) The miR-449b polymorphism, rs10061133 A>G, is associated with premature ovarian insufficiency. Menopause doi: 10.1097/GME.0000000000000659. PMID 27552335
- Karlberg S et al. (2018) Premature ovarian insufficiency and early depletion of the ovarian reserve in the monogenic Mulibrey nanism disorder doi: 10.1093/humrep/dey103. PMID 29860321